XMP biosynthesis via de novo pathway in Streptococcus ictaluri 707-05

Class: Purine metabolism. Proteins placed by automatic annotation (unreviewed entries).

Sub-pathway: XMP from IMP
Step 1 of 1: IMP dehydrogenase (EC 1.1.1.205). Genes: guaB (STRIC_0145, G5K0L9)
  IMP + NAD(+) + H2O = XMP + NADH + H(+) [RHEA:11708]
